DTTP biosynthesis in Chitinophaga skermanii

Class: Pyrimidine metabolism. Proteins placed by automatic annotation (unreviewed entries).

Member: thymidylate synthase (EC 2.1.1.45). Genes: thyA (LX64_02204, A0A327QL78)
  dUMP + (6R)-5,10-methylene-5,6,7,8-tetrahydrofolate = 7,8-dihydrofolate + dTMP [RHEA:12104]
